MapMan bin: RNA processing > pre-mRNA splicing > U2-type-intron-specific major spliceosome > U1 small nuclear ribonucleoprotein particle (snRNP) > protein factor (U1-70K)
Species: Magnolia biondii
Database: MapMan bin assignment (PLAZA 5.0)
Identifier: 16.2.1.1.1
Parent bin: RNA processing > pre-mRNA splicing > U2-type-intron-specific major spliceosome > U1 small nuclear ribonucleoprotein particle (snRNP)

Genes assigned to this bin (1):
- MBI16_g37699_MAGBIO
